One subsystem of EMBL GEMs Alkalimonas amylolytica CGMCC 1 3430, a genome-scale metabolic model of Alkalimonas amylolytica CGMCC 1 3430: 19 reactions and 16 genes.
The model file names no subsystems; reactions are grouped by the subsystem or pathway that their identifiers have in BiGG, VMH, KEGG or MetaCyc, so a group may be only a fragment of its pathway.

reaction | equation | compartment | EC | gene rule | PMID
3-methylbutanoic acid transport via diffusion (extracellular to periplasm) | 3-Methylbutanoic acid [extracellular space] <=> 3-Methylbutanoic acid [periplasm] | several | - | WP_091339687.1 or WP_091342897.1 | -
4-Hydroxybenzoate transport (extracellular) | 4-Hydroxybenzoate [extracellular space] <=> 4-Hydroxybenzoate [periplasm] | several | - | WP_091339687.1 or WP_091342897.1 | -
Butanol transport via diffusion (extracellular to periplasm) | Butanol [extracellular space] <=> Butanol [periplasm] | several | - | WP_091339687.1 or WP_091342897.1 | -
CHOLS LPAREN ex RPAREN | Choline sulfate [extracellular space] <=> Choline sulfate [periplasm] | several | - | WP_091345370.1 | -
Cromate transport via diffusion (extracellular to periplasm) | Chromate [extracellular space] <=> Chromate [periplasm] | several | - | WP_091339687.1 or WP_091342897.1 | -
Fe-enterobactin transport via ton system (extracellular) | Fe-enterobactin [extracellular space] + H+ [periplasm] => H+ [cytosol] + Fe-enterobactin [periplasm] | several | - | (WP_091341856.1 and WP_091341858.1 and WP_091342265.1 and WP_091345058.1) or (WP_091341856.1 and WP_091341858.1 and WP_091342316.1 and WP_091345058.1) | -
Guanine transport via diffusion (extracellular to periplasm) | Guanine [extracellular space] <=> Guanine [periplasm] | several | - | WP_091339687.1 or WP_091342897.1 | -
Bicarbonate transport via diffusion (extracellular to periplasm) | Bicarbonate [extracellular space] <=> Bicarbonate [periplasm] | several | - | - | -
4-hydroxyphenylacetate transport via diffusion (extracellular to periplasm) | 4-Hydroxyphenylacetate [extracellular space] <=> 4-Hydroxyphenylacetate [periplasm] | several | - | WP_091341623.1 | -
Isobutyrate transport via diffusion (extracellular to periplasm) | Isobutyrate [extracellular space] <=> Isobutyrate [periplasm] | several | - | WP_091339687.1 or WP_091342897.1 | -
KDO(2)-lipid IV A transport via vector (periplasm to extracellular) | KDO(2)-lipid IV(A) [periplasm] => KDO(2)-lipid IV(A) [extracellular space] | several | - | - | -
Oxalate:Formate antiporter (extracellular to periplasm) | Oxalate [extracellular space] <=> Oxalate [periplasm] | several | - | WP_091339687.1 or WP_091342897.1 | -
Propanol transport via diffusion (extracellular to periplasm) | 1-Propanol [extracellular space] <=> 1-Propanol [periplasm] | several | - | WP_091339687.1 or WP_091342897.1 | -
Salmochelin S4 Fe III transport via ton system extracellular | H+ [periplasm] + Salmochelin-S4-Fe-III [extracellular space] => H+ [cytosol] + Salmochelin-S4-Fe-III [periplasm] | several | - | (WP_091340733.1 and WP_091341856.1 and WP_091341858.1 and WP_091342316.1) or (WP_091341856.1 and WP_091341858.1 and WP_091342316.1 and WP_091343910.1) or (WP_091341856.1 and WP_091341858.1 and WP_091342316.1 and WP_091344706.1) or (WP_091341856.1 and WP_091341858.1 and WP_091342316.1 and WP_091345058.1) | -
Toluene  outer membrane porin transport | Toluene [extracellular space] <=> Toluene [periplasm] | several | - | WP_091339687.1 or WP_091342897.1 | -
Novobiocin transport via diffusion (extracellular to periplasm) | Novobiocin [extracellular space] <=> Novobiocin [periplasm] | several | - | none (spontaneous) | -
Novobiocin transport via TolC system | H+ [periplasm] + Novobiocin [periplasm] => H+ [cytosol] + Novobiocin [extracellular space] | several | - | (WP_091338416.1 and WP_091338652.1 and WP_091338655.1) or (WP_091338416.1 and WP_091338652.1 and WP_091344352.1) | -
Rifampin transport via diffusion (extracellular to periplasm) | Rifampin [extracellular space] <=> Rifampin [periplasm] | several | - | none (spontaneous) | -
Rifampin transport via TolC system | H+ [periplasm] + Rifampin [periplasm] => H+ [cytosol] + Rifampin [extracellular space] | several | - | (WP_091338416.1 and WP_091338652.1 and WP_091338655.1) or (WP_091338416.1 and WP_091338652.1 and WP_091344352.1) | -

Subsystem: Transport, Outer Membrane